L-tryptophan biosynthesis in Rufibacter tibetensis

Class: Amino-acid biosynthesis. Proteins placed by automatic annotation (unreviewed entries).

Sub-pathway: L-tryptophan from chorismate
Step 2 of 5: anthranilate phosphoribosyltransferase (EC 2.4.2.18). Genes: trpD (DC20_17395, A0A0P0D068)
  N-(5-phospho-beta-D-ribosyl)anthranilate + diphosphate = 5-phospho-alpha-D-ribose 1-diphosphate + anthranilate [RHEA:11768]
Step 3 of 5: phosphoribosylanthranilate isomerase (EC 5.3.1.24). Genes: DC20_18645 (A0A0N7HXB4), trpF (DC20_17405, A0A0P0C8U3)
  N-(5-phospho-beta-D-ribosyl)anthranilate = 1-(2-carboxyphenylamino)-1-deoxy-D-ribulose 5-phosphate [RHEA:21540]
Step 4 of 5: indole-3-glycerol-phosphate synthase (EC 4.1.1.48). Genes: DC20_17400 (A0A0P0C624)
  1-(2-carboxyphenylamino)-1-deoxy-D-ribulose 5-phosphate + H(+) = (1S,2R)-1-C-(indol-3-yl)glycerol 3-phosphate + CO2 + H2O [RHEA:23476]
Step 5 of 5: tryptophan synthase (EC 4.2.1.20). Genes: trpA (DC20_17415, A0A0P0C5F6), trpB (DC20_17410, A0A0P0D0U6)
  (1S,2R)-1-C-(indol-3-yl)glycerol 3-phosphate + L-serine = D-glyceraldehyde 3-phosphate + L-tryptophan + H2O [RHEA:10532]
